Pyrroloquinoline quinone biosynthesis in Pseudomonas cremoricolorata

Class: Cofactor biosynthesis. Proteins placed by automatic annotation (unreviewed entries).

Member: pyrroloquinoline-quinone synthase (EC 1.3.3.11). Genes: pqqC (LK03_03875, A0A089Y9C2)
  6-(2-amino-2-carboxyethyl)-7,8-dioxo-1,2,3,4,7,8-hexahydroquinoline-2,4-dicarboxylate + 3 O2 = pyrroloquinoline quinone + 2 H2O2 + 2 H2O + H(+) [RHEA:10692]
Member: PqqA peptide cyclase (EC 1.21.98.4). Genes: pqqE (LK03_03885, A0A089WGK7)
  [PQQ precursor protein] + S-adenosyl-L-methionine = E-Y cross-linked-[PQQ precursor protein] + 5'-deoxyadenosine + L-methionine + H(+) [RHEA:56836]
Other members. Genes: LK03_03865 (A0A089WIK2), pqqD (LK03_03880, A0A089WMQ7), pqqB (LK03_03870, A0A089WPM5)
